Organism: Eragrostis curvula
Source: MapMan bin assignment (PLAZA 5.0)

Genes assigned to this bin (3):
- EJB05_10473
- EJB05_42987
- EJB05_40028

MapMan bin: Protein modification > protein folding > peptidyl-prolyl isomerase (Parvulin)
Identifier: 18.13.4
Parent bin: Protein modification > protein folding
